Organism: Desulfococcus multivorans DSM 2059. Proteins placed by automatic annotation (unreviewed entries).

Sub-pathway: L-cysteine from L-serine
Step 2 of 2: cysteine synthase (EC 2.5.1.47). Genes: cysS (dsmv_3225, S7TDT9)
  O-acetyl-L-serine + hydrogen sulfide = L-cysteine + acetate [RHEA:14829]

Pathway: L-cysteine biosynthesis (amino-acid biosynthesis) in Desulfococcus multivorans DSM 2059.
